S-adenosylmethioninamine biosynthesis in Nitrincola lacisaponensis

Class: Amine and polyamine biosynthesis. Proteins placed by automatic annotation (unreviewed entries).

Sub-pathway: S-adenosylmethioninamine from S-adenosyl-L-methionine
Step 1 of 1: adenosylmethionine decarboxylase (EC 4.1.1.50). Genes: speH (ADINL_3030, A0A063Y084)
  S-adenosyl-L-methionine + H(+) = S-adenosyl 3-(methylsulfanyl)propylamine + CO2 [RHEA:15981]
